Organism: Dioscorea dumetorum
Source: MapMan bin assignment (PLAZA 5.0)

Genes assigned to this bin (1):
- DDU102G0131

MapMan bin: Photosynthesis > photophosphorylation > cyclic electron flow > PGR5-PGRL1 complex > component PGRL1
Identifier: 1.1.6.1.2
Parent bin: Photosynthesis > photophosphorylation > cyclic electron flow > PGR5-PGRL1 complex
